A KEGG organism pathway
Organism: Polymorphospora rubra (Prokaryotes > Bacteria > Actinomycetota > Polymorphospora)
The steps and any description are KEGG's general ones. This genome's genes are matched to them by orthology.

Reaction sequence 1:
1. L-Ornithine <=> L-Glutamate 5-semialdehyde. L-Ornithine + 2-Oxoglutarate <=> L-Glutamate 5-semialdehyde + L-Glutamate (R00667, EC 2.6.1.13). Catalysed by ornithine--oxo-acid transaminase: rocD (Prubr_36110), Prubr_57430.
2. L-Glutamate 5-semialdehyde <=> (S)-1-Pyrroline-5-carboxylate. L-Glutamate 5-semialdehyde <=> (S)-1-Pyrroline-5-carboxylate + H2O (R03314). Non-enzymatic.
3. (S)-1-Pyrroline-5-carboxylate <=> L-Proline. L-Proline + NAD+ <=> (S)-1-Pyrroline-5-carboxylate + NADH + H+ (R01248, EC 1.5.1.2). Catalysed by pyrroline-5-carboxylate reductase: proC (Prubr_04420). Alternatively: L-Proline + NADP+ <=> (S)-1-Pyrroline-5-carboxylate + NADPH + H+ (R01251, EC 1.5.1.2). Catalysed by pyrroline-5-carboxylate reductase: proC.
4. L-Proline => (S)-1-Pyrroline-5-carboxylate. L-Proline + Quinone <=> (S)-1-Pyrroline-5-carboxylate + Hydroquinone (R01253, EC 1.5.5.2). Catalysed by proline dehydrogenase: putA_2 (Prubr_31740), putA_3 (Prubr_52710).

Reaction sequence 2:
1. L-Glutamate => L-Glutamyl 5-phosphate. ATP + L-Glutamate <=> ADP + L-Glutamyl 5-phosphate (R00239, EC 2.7.2.11). Catalysed by glutamate 5-kinase: proB (Prubr_16540).
2. L-Glutamyl 5-phosphate => L-Glutamate 5-semialdehyde. L-Glutamate 5-semialdehyde + Orthophosphate + NADP+ <=> L-Glutamyl 5-phosphate + NADPH + H+ (R03313, EC 1.2.1.41). Catalysed by glutamate-5-semialdehyde dehydrogenase: proA_1 (Prubr_16550), proA_2 (Prubr_44560).
3. L-Glutamate 5-semialdehyde <=> (S)-1-Pyrroline-5-carboxylate. L-Glutamate 5-semialdehyde <=> (S)-1-Pyrroline-5-carboxylate + H2O (R03314). Non-enzymatic.
4. (S)-1-Pyrroline-5-carboxylate <=> L-Proline. Reaction R01251 (proC), as in step 3 of reaction sequence 1.

Reaction sequence 3 (genes listed for only part of it):
1. L-Arginine => L-Ornithine. L-Arginine + H2O <=> L-Ornithine + Urea (R00551, EC 3.5.3.1). Catalysed by arginase: Prubr_38320, argI2 (Prubr_69380). Alternatively: L-Arginine + 2 H2O <=> L-Ornithine + CO2 + 2 Ammonia (R13308, EC 3.5.3.27). Catalysed by arginine dihydrolase: Prubr_25740, Prubr_36120, Prubr_57420.
2. L-Ornithine => Putrescine. Reaction R00670. No gene is listed for this step.

Further reactions:
S-Adenosylmethioninamine + Putrescine => Spermidine. S-Adenosylmethioninamine + Putrescine <=> 5'-Methylthioadenosine + Spermidine (R01920, EC 2.5.1.16). Catalysed by spermidine synthase: speE1 (Prubr_23740).
N4-Acetylaminobutanal => 4-Acetamidobutanoate. N4-Acetylaminobutanal + NAD+ + H2O <=> 4-Acetamidobutanoate + NADH + H+ (R05050, EC 1.2.1.3). Catalysed by aldehyde dehydrogenase (NAD+): Prubr_33800, Prubr_52160.
L-Glutamate 5-semialdehyde => L-Glutamate. L-Glutamate 5-semialdehyde + NADP+ + H2O <=> L-Glutamate + NADPH + H+ (R13148, EC 1.2.1.88). Catalysed by 1-pyrroline-5-carboxylate dehydrogenase: putA_1 (Prubr_13180).
N(omega)-Hydroxyarginine => Nitric oxide. 2 N(omega)-Hydroxyarginine + Reduced flavodoxin + 2 Oxygen <=> 2 L-Citrulline + 2 Nitric oxide + Oxidized flavodoxin + 2 H2O (R11713, EC 1.14.14.47). Catalysed by nitric-oxide synthase, bacterial: nos (Prubr_36930), Prubr_37480.
4-Guanidinobutanamide => 4-Guanidinobutanoate. 4-Guanidinobutanamide + H2O <=> 4-Guanidinobutanoate + Ammonia (R03180, EC 3.5.1.4). Catalysed by amidase: amiB2 (Prubr_14060), Prubr_28290, Prubr_43800, Prubr_66620.
L-Arginine => N(omega)-Hydroxyarginine. 2 L-Arginine + 2 Reduced flavodoxin + 2 Oxygen <=> 2 N(omega)-Hydroxyarginine + 2 Oxidized flavodoxin + 2 H2O (R11712, EC 1.14.14.47). Catalysed by nitric-oxide synthase, bacterial: nos, Prubr_37480.
4-Aminobutyraldehyde => 4-Aminobutanoate. 4-Aminobutyraldehyde + NADP+ + H2O <=> 4-Aminobutanoate + NADPH + H+ (R01986, EC 1.2.1.3). Catalysed by aldehyde dehydrogenase (NAD+): Prubr_33800, Prubr_52160.
4-Aminobutyraldehyde => 4-Aminobutanoate. 4-Aminobutyraldehyde + NAD+ + H2O <=> 4-Aminobutanoate + NADH + H+ (R02549, EC 1.2.1.3). Catalysed by aldehyde dehydrogenase (NAD+): Prubr_33800, Prubr_52160.
Putrescine => 4-Aminobutyraldehyde. Putrescine + 2-Oxoglutarate <=> 4-Aminobutyraldehyde + L-Glutamate (R01155, EC 2.6.1.82). Catalysed by putrescine aminotransferase: Prubr_51260.
Creatinine <=> Creatine. Creatinine + H2O <=> Creatine (R01884, EC 3.5.2.10). Catalysed by creatinine amidohydrolase: Prubr_69850.
N-Methylhydantoin <=> N-Carbamoylsarcosine. ATP + N-Methylhydantoin + 2 H2O <=> ADP + Orthophosphate + N-Carbamoylsarcosine (R03187, EC 3.5.2.14). Catalysed by N-methylhydantoinase A: Prubr_10760; N-methylhydantoinase B: hyuB_1 (Prubr_10700), hyuB_2 (Prubr_59060), hyuB_3 (Prubr_59070).
L-Glutamate 5-semialdehyde => L-Glutamate. L-Glutamate 5-semialdehyde + NAD+ + H2O <=> L-Glutamate + NADH + H+ (R00245, EC 1.2.1.88). Catalysed by 1-pyrroline-5-carboxylate dehydrogenase: putA_1.
(S)-1-Pyrroline-5-carboxylate => L-Glutamate. (S)-1-Pyrroline-5-carboxylate + NAD+ + 2 H2O <=> L-Glutamate + NADH + H+ (R00707, EC 1.2.1.88). Catalysed by 1-pyrroline-5-carboxylate dehydrogenase: putA_1.
L-1-Pyrroline-3-hydroxy-5-carboxylate => Hydroxyproline. Hydroxyproline + NAD+ <=> L-1-Pyrroline-3-hydroxy-5-carboxylate + NADH + H+ (R03291, EC 1.5.1.2). Catalysed by pyrroline-5-carboxylate reductase: proC.
L-1-Pyrroline-3-hydroxy-5-carboxylate => Hydroxyproline. Hydroxyproline + NADP+ <=> L-1-Pyrroline-3-hydroxy-5-carboxylate + NADPH + H+ (R03293, EC 1.5.1.2). Catalysed by pyrroline-5-carboxylate reductase: proC.
L-4-Hydroxyglutamate semialdehyde => L-erythro-4-Hydroxyglutamate. L-erythro-4-Hydroxyglutamate + NADH + H+ <=> L-4-Hydroxyglutamate semialdehyde + NAD+ + H2O (R05051, EC 1.2.1.88). Catalysed by 1-pyrroline-5-carboxylate dehydrogenase: putA_1.
L-1-Pyrroline-3-hydroxy-5-carboxylate => L-erythro-4-Hydroxyglutamate. L-1-Pyrroline-3-hydroxy-5-carboxylate + NAD+ + 2 H2O <=> L-erythro-4-Hydroxyglutamate + NADH + H+ (R04444, EC 1.2.1.88). Catalysed by 1-pyrroline-5-carboxylate dehydrogenase: putA_1.
L-1-Pyrroline-3-hydroxy-5-carboxylate => L-erythro-4-Hydroxyglutamate. L-1-Pyrroline-3-hydroxy-5-carboxylate + NADP+ + 2 H2O <=> L-erythro-4-Hydroxyglutamate + NADPH + H+ (R04445, EC 1.2.1.88). Catalysed by 1-pyrroline-5-carboxylate dehydrogenase: putA_1.
L-Proline <=> D-Proline (R01255, EC 5.1.1.4). Catalysed by proline racemase: Prubr_70640.
D-Proline => 1-Pyrroline-2-carboxylate. D-Proline + Oxygen <=> 1-Pyrroline-2-carboxylate + Hydrogen peroxide (R02894, EC 1.4.3.3). Catalysed by D-amino-acid oxidase: Prubr_00970.
Peptide => L-Proline. Peptide + H2O <=> L-Proline + Peptide (R00135, EC 3.4.11.5). Catalysed by proline iminopeptidase: Prubr_01080, pip (Prubr_61220), Prubr_73580.

This pathway is Arginine and proline metabolism - Polymorphospora rubra.
KEGG pathway pry00330
Class: Metabolism > Amino acid metabolism

Modules complete in this genome:
Proline biosynthesis, glutamate => proline (M00015)
Proline degradation, proline => glutamate (M00970)
Proline metabolism (M00972)
